Organism: Limnobaculum parvum. Proteins placed by automatic annotation (unreviewed entries).

Sub-pathway: 3-deoxy-D-manno-octulosonate from D-ribulose 5-phosphate
Step 2 of 3: 3-deoxy-8-phosphooctulonate synthase (EC 2.5.1.55). Genes: kdsA (HYN51_02440, A0A2Y9TVB5)
  D-arabinose 5-phosphate + phosphoenolpyruvate + H2O = 3-deoxy-alpha-D-manno-2-octulosonate-8-phosphate + phosphate [RHEA:14053]
Step 3 of 3: 3-deoxy-manno-octulosonate-8-phosphatase (EC 3.1.3.45). Genes: kdsC (HYN51_07490, A0A2Y9TXE4)
  3-deoxy-alpha-D-manno-2-octulosonate-8-phosphate + H2O = 3-deoxy-alpha-D-manno-oct-2-ulosonate + phosphate [RHEA:11500]

Pathway: 3-deoxy-D-manno-octulosonate biosynthesis (carbohydrate biosynthesis) in Limnobaculum parvum.
